Organism: Candidatus Filomicrobium marinum strain Y, genome GCF_000981545.1 (Alphaproteobacteria); 1 of 11 orthologous groups of one pathway present.

- NrdA, Ribonucleotide reductase alpha subunit (COG0209; EC 1.17.4.1): YBN1229_RS07290 (WP_046477703.1, 806 aa), YBN1229_RS11710 (WP_046479146.1, 1226 aa)
  a 2'-deoxyribonucleoside 5'-diphosphate + [thioredoxin]-disulfide + H2O = a ribonucleoside 5'-diphosphate + [thioredoxin]-dithiol
Not found in this genome: Cdd (COG0295), SsnA (COG0402), Upp (COG0035), PyrR (COG2065), Udk (COG0572), DeoA (COG0213), NrdB (COG0208), Tdk (COG1435), Udp (COG2820), URH1 (COG1957)

Pathway or system: Pyrimidine salvage.
